# Protein modification > phosphorylation > CK protein kinase superfamily

Organism: Fragaria vesca
Source: MapMan bin assignment (PLAZA 5.0)

Protein modification > phosphorylation > CK protein kinase superfamily > protein kinase (CKL) (8):
- FvH4_3g35210
- FvH4_1g07860
- FvH4_2g21160
- FvH4_4g03810
- FvH4_1g05680
- FvH4_6g34010
- FvH4_2g35730
- FvH4_4g03850

Protein modification > phosphorylation > CK protein kinase superfamily > protein kinase (MLK) (6):
FvH4_1g05050, FvH4_1g28110, FvH4_2g35440, FvH4_3g44690, FvH4_5g10720, FvH4_6g32280

Identifier: 18.4.4
Parent bin: Protein modification > phosphorylation
Child terms with annotated genes: Protein modification > phosphorylation > CK protein kinase superfamily > protein kinase (CKL) (8); Protein modification > phosphorylation > CK protein kinase superfamily > protein kinase (MLK) (6)
